Pathway: Peroxisome - Saccharomyces paradoxus
KEGG pathway spao04146
Organism: Saccharomyces paradoxus (Eukaryotes > Fungi > Ascomycetes > Saccharomycetes)
Genes are placed on KEGG's reference pathway by orthology. The organism may not use every step.
Class: Cellular Processes > Transport and catabolism

Interactions and regulation (reference wiring, genes placed by orthology)
- SPAR_K00240 [PEX1] is linked to SPAR_N00090 [PEX6] (relation type not given).
- SPAR_D03510 [PEX7] is linked to SPAR_D04410 [PEX5] (relation type not given).
- SPAR_D04410 [PEX5] is linked to SPAR_G00980 [PEX14] (relation type not given).
- SPAR_L02250 [PEX13] is linked to SPAR_G00980 [PEX14] (relation type not given).

Genes
- SPAR_D05210: Pex3 [K13336]
- SPAR_D01690: Pex19 [K13337]
- SPAR_K00240: Pex1 [K13338; EC 3.6.4.-]
- SPAR_N00090: Pex6 [K13339; EC 3.6.4.-]
- SPAR_D03510: Pex7 [K13341]
- SPAR_D04410: Pex5 [K13342]
- SPAR_G00980: Pex14 [K13343]
- SPAR_L02250: Pex13 [K13344]
- SPAR_M01500: Pex12 [K13345]
- SPAR_D04610: Pex10 [K13346; EC 2.3.2.27]
- SPAR_J00120: Pex2 [K06664; EC 2.3.2.27, 2.3.2.36]
- SPAR_L02780: Sym1 [K13348]
- SPAR_O00110: Pex11 [K13352]
- SPAR_P03740: Ant1 [K13354]
- SPAR_E00510: uncharacterized protein [K12261; EC 4.1.2.63]
- SPAR_G00530: Pox1 [K00232; EC 1.3.3.6]
- SPAR_I00100: Pot1 [K07513; EC 2.3.1.16]
- SPAR_N01210: Sps19 [K13237; EC 1.3.1.124]
- SPAR_K00330: Pxa2 [K15628; EC 7.6.2.4]
- (ALD),: peroxisomal long-chain fatty acid import protein [EC:7.6.2.4]
- SPAR_P01260: Pxa1 [K15628; EC 7.6.2.4]
- SPAR_E00850: Faa2 [K01897; EC 6.2.1.3]
- SPAR_I01480: Faa3 [K01897; EC 6.2.1.3]
- SPAR_M03630: Faa4 [K01897; EC 6.2.1.3]
- SPAR_O04260: Faa1 [K01897; EC 6.2.1.3]
- SPAR_L03050: Eci1 [K13239; EC 5.3.3.8]
- SPAR_O03070: Dci1 [K22587; EC 5.3.3.21]
- SPAR_G01740: Npy1 [K03426; EC 3.6.1.22]
- SPAR_A00780: Yat1 [K00624; EC 2.3.1.7]
- SPAR_E00950: Yat2 [K00624; EC 2.3.1.7]
- SPAR_M00890: Cat2 [K00624; EC 2.3.1.7]
- SPAR_M03240: Erg12 [K00869; EC 2.7.1.36]
- SPAR_F00330: Agx1 [K00830; EC 2.6.1.44, 2.6.1.45, 2.6.1.51]
- SPAR_D01680: Idp1 [K00031; EC 1.1.1.42]
- SPAR_L02090: Idp2 [K00031; EC 1.1.1.42]
- SPAR_N02950: Idp3 [K00031; EC 1.1.1.42]
- SPAR_D04520: Cta1 [K03781; EC 1.11.1.6]
- SPAR_G03090: Ctt1 [K03781; EC 1.11.1.6]
- SPAR_J02830: Sod1 [K04565; EC 1.15.1.1]
- SPAR_D05370: Mrp1 [K04564; EC 1.15.1.1]
- SPAR_H00500: Sod2 [K04564; EC 1.15.1.1]
- SPAR_J02800: Rsm26 [K04564; EC 1.15.1.1]
